D-ribose degradation in Streptomyces aurantiacus

Class: Carbohydrate metabolism. Proteins placed by automatic annotation (unreviewed entries).

Sub-pathway: D-ribose 5-phosphate from beta-D-ribopyranose
Step 2 of 2: ribokinase (EC 2.7.1.15). Genes: rbsK (GCM10017557_53680, A0A7G1P5G4)
  D-ribose + ATP = D-ribose 5-phosphate + ADP + H(+) [RHEA:13697]
